Organism: Hafnia alvei FB1. Proteins placed by automatic annotation (unreviewed entries).

Sub-pathway: 5-aminolevulinate from L-glutamyl-tRNA(Glu)
Step 1 of 2: glutamyl-tRNA reductase (EC 1.2.1.70). Genes: hemA (AT03_09560, A0A097R1K4)
  (S)-4-amino-5-oxopentanoate + tRNA(Glu) + NADP(+) = L-glutamyl-tRNA(Glu) + NADPH + H(+) [RHEA:12344]
Step 2 of 2: glutamate-1-semialdehyde 2,1-aminomutase (EC 5.4.3.8). Genes: hemL (AT03_05470, A0A097QZG7)
  (S)-4-amino-5-oxopentanoate = 5-aminolevulinate [RHEA:14265]

Sub-pathway: coproporphyrinogen-III from 5-aminolevulinate
Step 1 of 4: porphobilinogen synthase (EC 4.2.1.24). Genes: AT03_02085 (A0A097QXT3)
  2 5-aminolevulinate = porphobilinogen + 2 H2O + H(+) [RHEA:24064]
Step 2 of 4: hydroxymethylbilane synthase (EC 2.5.1.61). Genes: hemC (AT03_01795, A0A097R7P0)
  4 porphobilinogen + H2O = hydroxymethylbilane + 4 NH4(+) [RHEA:13185]
Step 3 of 4: uroporphyrinogen-III synthase (EC 4.2.1.75). Genes: hemD (AT03_01790, A0A097QXT8)
  hydroxymethylbilane = uroporphyrinogen III + H2O [RHEA:18965]
Step 4 of 4: uroporphyrinogen decarboxylase (EC 4.1.1.37). Genes: hemE (AT03_02295, A0A097QXV9)
  uroporphyrinogen III + 4 H(+) = coproporphyrinogen III + 4 CO2 [RHEA:19865]

Sub-pathway: protoporphyrinogen-IX from coproporphyrinogen-III (AdoMet route)
Step 1 of 1: coproporphyrinogen dehydrogenase (EC 1.3.98.3). Genes: AT03_00400 (A0A097QX34)
  coproporphyrinogen III + 2 S-adenosyl-L-methionine = protoporphyrinogen IX + 2 5'-deoxyadenosine + 2 L-methionine + 2 CO2 [RHEA:15425]

Sub-pathway: protoporphyrinogen-IX from coproporphyrinogen-III (O2 route)
Step 1 of 1: coproporphyrinogen oxidase (EC 1.3.3.3). Genes: hemF (AT03_07145, A0A097R0D4)
  coproporphyrinogen III + O2 + 2 H(+) = protoporphyrinogen IX + 2 CO2 + 2 H2O [RHEA:18257]

Sub-pathway: protoporphyrin-IX from protoporphyrinogen-IX
Step 1 of 1: protoporphyrinogen IX dehydrogenase (quinone) (EC 1.3.5.3). Genes: hemG (AT03_02135, A0A097QXZ3)
  protoporphyrinogen IX + 3 a menaquinone = protoporphyrin IX + 3 a menaquinol [RHEA:27409]
  protoporphyrinogen IX + 3 a quinone = protoporphyrin IX + 3 a quinol [RHEA:65032]
  protoporphyrinogen IX + 3 a ubiquinone = protoporphyrin IX + 3 a ubiquinol [RHEA:63936]

Pathway: protoporphyrin-IX biosynthesis (porphyrin-containing compound metabolism) in Hafnia alvei FB1.
